N(7)-methylguanine-tRNA biosynthesis in Streptomyces alboflavus

Class: tRNA modification. Proteins placed by automatic annotation (unreviewed entries).

Member: tRNA (guanine(46)-N(7))-methyltransferase (EC 2.1.1.33). Genes: trmB (SMD44_04018, A0A1Z1WDQ5)
  guanosine(46) in tRNA + S-adenosyl-L-methionine = N(7)-methylguanosine(46) in tRNA + S-adenosyl-L-homocysteine [RHEA:42708]
